Path2Models BMID000000140961: Benzoxazinoid biosynthesis
Organism: Burkholderia multivorans (strain ATCC 17616 / 249)
1 reaction and 2 genes.
The model assigns no subsystems; reactions are grouped by the KEGG pathway of their KEGG reaction, so a group may be only a fragment of its pathway. Arrows are two-way because the pipeline did not curate directions.

reaction | equation | compartment | EC | gene rule | PMID
(1S,2R)-1-C-(indol-3-yl)glycerol 3-phosphate D-glyceraldehyde-3-phosphate-lyase | indole + D-glyceraldehyde 3-phosphate ⇌ (1S,2R)-1-C-(indol-3-yl)glycerol 3-phosphate(2-) | intracellular | 4.1.2.8, 4.2.1.20 | Bmul_4620 or MetaCyc_GIYO_3888_MONOMER | -